# Rars2
Organism: Mus musculus (translated from human by orthology)
Evidence: text mining, prediction, high-throughput screens or automatic expansion of pathway diagrams; not curated as such by hand
Identifier: Q3U186
Protein name: Probable arginine--tRNA ligase, mitochondrial

Text-mined or predicted regulation:
1. Transcription factors without a cited paper, each regulates transcription of Rars2: Cebpa, E2f1, Esr1, Ets1, Fos, Foxa1, Gata2, Hnf4a, Sox2, Stat1 [PAZAR, DoRothEA confidence D]; Sox13 [ReMap, DoRothEA confidence D]